Organism: Mycolicibacterium bacteremicum. Proteins placed by automatic annotation (unreviewed entries).

Sub-pathway: L-tryptophan from chorismate
Step 1 of 5: anthranilate synthase (EC 4.1.3.27). Genes: trpE (BST17_01015, A0A1W9Z435)
  chorismate + L-glutamine = anthranilate + pyruvate + L-glutamate + H(+) [RHEA:21732]
Step 3 of 5: phosphoribosylanthranilate isomerase (EC 5.3.1.24); 1-(5-phosphoribosyl)-5-[(5-phosphoribosylamino)methylideneamino]imidazole-4-carboxamide isomerase (EC 5.3.1.16). Genes: priA (BST17_00975, A0A1W9Z4I3)
  N-(5-phospho-beta-D-ribosyl)anthranilate = 1-(2-carboxyphenylamino)-1-deoxy-D-ribulose 5-phosphate [RHEA:21540]
  1-(5-phospho-beta-D-ribosyl)-5-[(5-phospho-beta-D-ribosylamino)methylideneamino]imidazole-4-carboxamide = 5-[(5-phospho-1-deoxy-D-ribulos-1-ylimino)methylamino]-1-(5-phospho-beta-D-ribosyl)imidazole-4-carboxamide [RHEA:15469]
Step 4 of 5: indole-3-glycerol-phosphate synthase (EC 4.1.1.48). Genes: trpC (BST17_01025, A0A1W9Z4B0)
  1-(2-carboxyphenylamino)-1-deoxy-D-ribulose 5-phosphate + H(+) = (1S,2R)-1-C-(indol-3-yl)glycerol 3-phosphate + CO2 + H2O [RHEA:23476]
Step 5 of 5: tryptophan synthase (EC 4.2.1.20). Genes: trpA (BST17_01035, A0A1W9Z409), trpB (BST17_01030, A0A1W9Z4P0)
  (1S,2R)-1-C-(indol-3-yl)glycerol 3-phosphate + L-serine = D-glyceraldehyde 3-phosphate + L-tryptophan + H2O [RHEA:10532]

Pathway: L-tryptophan biosynthesis (amino-acid biosynthesis) in Mycolicibacterium bacteremicum.
